MapMan bin: RNA biosynthesis > DNA-dependent RNA polymerase (Pol) complexes > Pol IV catalytic components > subunit 2
Species: Populus trichocarpa
Database: MapMan bin assignment (PLAZA 5.0)
Identifier: 15.1.4.2
Parent bin: RNA biosynthesis > DNA-dependent RNA polymerase (Pol) complexes > Pol IV catalytic components

Genes assigned to this bin (1):
- LOC7465421 (DNA-directed RNA polymerases IV and V subunit 2)
